# Secondary metabolism > terpenoids > terpene biosynthesis

Organism: Asparagus officinalis
Source: MapMan bin assignment (PLAZA 5.0)

Secondary metabolism > terpenoids > terpene biosynthesis > isopentenyl phosphate kinase (1):
evm.TU.AsparagusV1_07.3006.V1.1

Secondary metabolism > terpenoids > terpene biosynthesis > mono-/sesquiterpene-/diterpene synthase (7):
- evm.TU.AsparagusV1_06.240.V1.1
- evm.TU.AsparagusV1_06.247.V1.1
- evm.TU.AsparagusV1_03.1537.V1.1
- evm.TU.AsparagusV1_08.312.V1.1
- evm.TU.AsparagusV1_04.1754.V1.1
- evm.TU.AsparagusV1_06.244.V1.1
- evm.TU.AsparagusV1_06.243.V1.1

Secondary metabolism > terpenoids > terpene biosynthesis > triterpenoid synthase (3):
evm.TU.AsparagusV1_01.3551.V1.1 evm.TU.AsparagusV1_01.3552.V1.1 evm.TU.AsparagusV1_05.3566.V1.1

Identifier: 9.1.4
Parent bin: Secondary metabolism > terpenoids
Child terms with annotated genes: Secondary metabolism > terpenoids > terpene biosynthesis > isopentenyl phosphate kinase (1); Secondary metabolism > terpenoids > terpene biosynthesis > mono-/sesquiterpene-/diterpene synthase (7); Secondary metabolism > terpenoids > terpene biosynthesis > triterpenoid synthase (3)
